MapMan bin: RNA processing > RNA 3'-end processing > snRNA maturation > DSP snRNA processing complex > component DSP2
Species: Vanilla planifolia
Database: MapMan bin assignment (PLAZA 5.0)
Identifier: 16.3.2.1.2
Parent bin: RNA processing > RNA 3'-end processing > snRNA maturation > DSP snRNA processing complex

Genes assigned to this bin (1):
- HPP92_008257
